EMBL GEMs Enterovibrio pacificus CAIM 1920: Transport, Inner Membrane
Organism: Enterovibrio pacificus CAIM 1920
157 reactions and 97 genes.
The model file names no subsystems; reactions are grouped by the subsystem or pathway that their identifiers have in BiGG, VMH, KEGG or MetaCyc, so a group may be only a fragment of its pathway.

1. 1,2 diacylglycerol transport via flipping (periplasm to cytoplasm, n-C16:1) (12DGR161tipp)
   1,2-Diacyl-sn-glycerol (dihexadec-9-enoyl, n-C16:1) [periplasm] => 1,2-Diacyl-sn-glycerol (dihexadec-9-enoyl, n-C16:1) [cytosol]

2. 1,2 diacylglycerol transport via flipping (periplasm to cytoplasm, n-C18:1) (12DGR181tipp)
   1,2-Diacyl-sn-glycerol (dioctadec-11-enoyl, n-C18:1) [periplasm] => 1,2-Diacyl-sn-glycerol (dioctadec-11-enoyl, n-C18:1) [cytosol]

3. 2,3-diaminopropionate transport in via proton symport (23DAPPAt2pp)
   2,3-diaminopropionate [periplasm] + H+ [periplasm] => 2,3-diaminopropionate [cytosol] + H+ [cytosol]

4. 2-Acyl-sn-glycero-3-phosphoethanolamine (n-C12:0) transporter via facilitated diffusion (periplasm) (2AGPE120tipp)
   2-Acyl-sn-glycero-3-phosphoethanolamine (n-C12:0) [periplasm] => 2-Acyl-sn-glycero-3-phosphoethanolamine (n-C12:0) [cytosol]

5. 2-Acyl-sn-glycero-3-phosphoethanolamine (n-C14:0) transporter via facilitated diffusion (periplasm) (2AGPE140tipp)
   2-Acyl-sn-glycero-3-phosphoethanolamine (n-C14:0) [periplasm] => 2-Acyl-sn-glycero-3-phosphoethanolamine (n-C14:0) [cytosol]

6. 2-Acyl-sn-glycero-3-phosphoethanolamine (n-C14:1) transporter via facilitated diffusion (periplasm) (2AGPE141tipp)
   2-Acyl-sn-glycero-3-phosphoethanolamine (n-C14:1) [periplasm] => 2-Acyl-sn-glycero-3-phosphoethanolamine (n-C14:1) [cytosol]

7. 2-Acyl-sn-glycero-3-phosphoethanolamine (n-C18:1) transporter via facilitated diffusion (periplasm) (2AGPE181tipp)
   2-Acyl-sn-glycero-3-phosphoethanolamine (n-C18:1) [periplasm] => 2-Acyl-sn-glycero-3-phosphoethanolamine (n-C18:1) [cytosol]

8. D Glycerate 2 phosphate phosphate antiporter periplasm (2PGt6pp)
   Phosphate [cytosol] + D-Glycerate 2-phosphate [periplasm] => D-Glycerate 2-phosphate [cytosol] + Phosphate [periplasm]

9. 3,4DHBZ1t LPAREN pp RPAREN (3_4DHBZ1t_pp)
   H+ [periplasm] + 3,4-Dihydroxybenzoate [periplasm] <=> H+ [cytosol] + 3,4-Dihydroxybenzoate [cytosol]

10. 3 Phospho D glycerate phosphate antiporter periplasm (3PGt6pp)
   Phosphate [cytosol] + 3-Phospho-D-glycerate [periplasm] => 3-Phospho-D-glycerate [cytosol] + Phosphate [periplasm]

11. 4-hydroxybenzoaldehyde transport in via proton symport  (periplasm) (4HBALDt2pp)
   H+ [periplasm] + 4-Hydroxybenzaldehyde [periplasm] => H+ [cytosol] + 4-Hydroxybenzaldehyde [cytosol]

12. 4 hydroxyphenylacetate transport in via proton symport periplasm (4HOXPACt2pp)
   H+ [periplasm] + 4-Hydroxyphenylacetate [periplasm] => H+ [cytosol] + 4-Hydroxyphenylacetate [cytosol]
   Genes: WP_068900484.1

13. 4-hydroxy-L-threonine transport (4HTHRtrpp)
   H+ [periplasm] + 4-Hydroxy-L-threonine [periplasm] <=> 4-Hydroxy-L-threonine [cytosol] + H+ [cytosol]

14. Acetoacetate transport via proton symport  (periplasm) (ACACt2pp)
   Acetoacetate [periplasm] + H+ [periplasm] <=> Acetoacetate [cytosol] + H+ [cytosol]

15. Acetaldehyde reversible transport (periplasm) (ACALDtpp)
   Acetaldehyde [periplasm] <=> Acetaldehyde [cytosol]
   Genes: none (spontaneous)

16. N-Acetyl-D-glucosamine transport via PEP:Pyr PTS  (periplasm) (ACGAptspp)
   Phosphoenolpyruvate [cytosol] + N-Acetyl-D-glucosamine [periplasm] => N-Acetyl-D-glucosamine 6-phosphate [cytosol] + Pyruvate [cytosol]
   Genes: (WP_068898655.1 and WP_068903983.1 and WP_068903986.1) or (WP_068899707.1 and WP_068903975.1 and WP_068903986.1) or (WP_068899707.1 and WP_068903975.1 and WP_068903983.1 and WP_068903986.1)

17. Cisaconitate transport periplasm (ACONCtupp)
   Cis-Aconitate [periplasm] => Cis-Aconitate [cytosol]

18. O-Acetyl-L-serine export via facilitated transport (ACSERtpp)
   O-Acetyl-L-serine [cytosol] => O-Acetyl-L-serine [periplasm]
   Genes: WP_068899768.1 or WP_068904667.1 or WP_068904797.1

19. Adenine transport via proton symport (reversible) (periplasm) (ADEt2rpp)
   Adenine [periplasm] + H+ [periplasm] <=> Adenine [cytosol] + H+ [cytosol]
   Genes: WP_068903629.1

20. Adenosine transport in via proton symport (periplasm) (ADNt2pp)
   Adenosine [periplasm] + H+ [periplasm] <=> Adenosine [cytosol] + H+ [cytosol]

21. D-alanyl-D-alanine (DalaDala) transport via ABC system (periplasm) (ALAALAabcpp)
   ATP [cytosol] + H2O [cytosol] + D-Alanyl-D-alanine [periplasm] => ADP [cytosol] + D-Alanyl-D-alanine [cytosol] + H+ [cytosol] + Phosphate [cytosol]
   Genes: (WP_068897962.1 and WP_068900709.1 and WP_068904928.1 and WP_068905109.1 and WP_068905110.1) or (WP_068900676.1 and WP_068900709.1 and WP_068904928.1 and WP_068905109.1 and WP_068905110.1) or (WP_068900709.1 and WP_068904928.1 and WP_068904929.1 and WP_068905109.1 and WP_068905110.1) or (WP_068900709.1 and WP_068904928.1 and WP_068905108.1 and WP_068905109.1 and WP_068905110.1)

22. L-alanine transport in via sodium symport (periplasm) (ALAt4pp)
   L-Alanine [periplasm] + Sodium [periplasm] => L-Alanine [cytosol] + Sodium [cytosol]
   Genes: WP_068902853.1

23. Allantoin transport in via proton symport (periplasm) (ALLTNt2rpp)
   Allantoin [periplasm] + H+ [periplasm] <=> Allantoin [cytosol] + H+ [cytosol]
   Genes: WP_068905423.1

24. Arsenite transporter via sodium antiport (periplasm) (ASO3t4pp)
   Arsenite [cytosol] + Sodium [periplasm] => Sodium [cytosol] + Arsenite [periplasm]
   Genes: WP_068903275.1

25. L-aspartate transport via ABC system (periplasm) (ASPabcpp), EC 3.6.3.21
   ATP [cytosol] + H2O [cytosol] + L-Aspartate [periplasm] => ADP [cytosol] + L-Aspartate [cytosol] + H+ [cytosol] + Phosphate [cytosol]
   Genes: WP_068904950.1 and WP_068904951.1 and WP_068904952.1 and WP_068904953.1

26. L-asparate transport via proton symport (3 H) (periplasm) (ASPt2_3pp)
   L-Aspartate [periplasm] + 3 H+ [periplasm] => L-Aspartate [cytosol] + 3 H+ [cytosol]
   Genes: WP_068904978.1

27. Benzaldehyde transport in via proton symport (periplasm) (BZALt2pp)
   H+ [periplasm] + Benzaldehyde [periplasm] => H+ [cytosol] + Benzaldehyde [cytosol]

28. L-Cysteinylglycine (Cys-Gly) transport via ABC system (periplasm) (CGLYabcpp)
   ATP [cytosol] + H2O [cytosol] + Cys-Gly [periplasm] => ADP [cytosol] + Cys-Gly [cytosol] + H+ [cytosol] + Phosphate [cytosol]
   Genes: (WP_068897962.1 and WP_068900709.1 and WP_068904928.1 and WP_068905109.1 and WP_068905110.1) or (WP_068900676.1 and WP_068900709.1 and WP_068904928.1 and WP_068905109.1 and WP_068905110.1) or (WP_068900709.1 and WP_068904928.1 and WP_068904929.1 and WP_068905109.1 and WP_068905110.1) or (WP_068900709.1 and WP_068904928.1 and WP_068905108.1 and WP_068905109.1 and WP_068905110.1)

29. Choline transport via proton symport (periplasm) (CHLt2pp)
   Choline [periplasm] + H+ [periplasm] => Choline [cytosol] + H+ [cytosol]
   Genes: WP_068899635.1

30. Chitobiose transport via PEP:Pyr PTS (periplasm) (CHTBSptspp)
   Phosphoenolpyruvate [cytosol] + N,N'-diacetylchitobiose [periplasm] => Diacetylchitobiose-6-phosphate [cytosol] + Pyruvate [cytosol]
   Genes: WP_068903983.1

31. CO2 transporter via diffusion (periplasm) (CO2tpp)
   CO2 [periplasm] <=> CO2 [cytosol]
   Genes: none (spontaneous)

32. Copper transport via ABC system (periplasm) (CUabcpp), EC 3.6.3.4
   ATP [cytosol] + H2O [cytosol] + Cu2+ [periplasm] => ADP [cytosol] + Cu2+ [cytosol] + H+ [cytosol] + Phosphate [cytosol]
   Genes: WP_068898000.1

33. L-cysteine export via ABC system (cytoplasm to periplasm) (CYSabc2pp), EC 3.6.3.21
   ATP [cytosol] + L-Cysteine [cytosol] + H2O [cytosol] => ADP [cytosol] + H+ [cytosol] + Phosphate [cytosol] + L-Cysteine [periplasm]
   Genes: WP_068900583.1 and WP_068900585.1

34. L-cysteine export via facilitated transport (CYStpp)
   L-Cysteine [cytosol] => L-Cysteine [periplasm]
   Genes: WP_068899768.1 or WP_068904667.1 or WP_068904797.1

35. 2-dehydro-3-deoxy-D-gluconate transport via proton symport, reversible (periplasm) (DDGLCNt2rpp)
   2-Dehydro-3-deoxy-D-gluconate [periplasm] + H+ [periplasm] <=> 2-Dehydro-3-deoxy-D-gluconate [cytosol] + H+ [cytosol]

36. D-lactate transport via proton symport (periplasm) (D_LACt2pp)
   H+ [periplasm] + D-Lactate [periplasm] <=> H+ [cytosol] + D-Lactate [cytosol]
   Genes: WP_068905140.1

37. Deoxy D ribose transport via proton symport periplasm (DRIBtpp)
   H+ [periplasm] + Deoxyribose [periplasm] <=> H+ [cytosol] + Deoxyribose [cytosol]

38. Ethanol reversible transport via diffusion (periplasm) (ETOHtrpp)
   Ethanol [periplasm] <=> Ethanol [cytosol]
   Genes: none (spontaneous)

39. Formaldehyde transport via diffusion (periplasm) (FALDtpp)
   Formaldehyde [periplasm] <=> Formaldehyde [cytosol]
   Genes: none (spontaneous)

40. Iron (II) transport via ABC system (GTP) (periplasm) (FE2Gabcpp)
   GTP [cytosol] + H2O [cytosol] + Fe2+ [periplasm] => Fe2+ [cytosol] + GDP [cytosol] + H+ [cytosol] + Phosphate [cytosol]
   Genes: WP_068902325.1

41. Iron (III) transport via ABC system (GTP) (periplasm) (FE3Gabcpp)
   GTP [cytosol] + H2O [cytosol] + Fe3+ [periplasm] => Fe3+ [cytosol] + GDP [cytosol] + H+ [cytosol] + Phosphate [cytosol]
   Genes: WP_068902325.1

42. Enterochelin transport2 via ABC system periplasm (FEENTER2tpp)
   ATP [cytosol] + Enterochelin [cytosol] + H2O [cytosol] => ADP [cytosol] + H+ [cytosol] + Phosphate [cytosol] + Enterochelin [periplasm]
   Genes: WP_068905604.1

43. Formamide transport (FOAMtrpp)
   Formamide [cytosol] <=> Formamide [periplasm]

44. Fumarate transport via proton symport (3 H) (periplasm) (FUMt2_3pp)
   Fumarate [periplasm] + 3 H+ [periplasm] => Fumarate [cytosol] + 3 H+ [cytosol]
   Genes: WP_068904978.1

45. Succinate:fumarate antiporter (periplasm) (SUCFUMtpp)
   Succinate [cytosol] + Fumarate [periplasm] <=> Fumarate [cytosol] + Succinate [periplasm]
   Genes: WP_068904978.1

46. Succintate transport via proton symport (3 H) (periplasm) (SUCCt2_3pp)
   3 H+ [periplasm] + Succinate [periplasm] => 3 H+ [cytosol] + Succinate [cytosol]
   Genes: WP_068904978.1

47. Sn-glycerol-3-phosphocholine transport via ABC system (periplasm) (G3PCabcpp)
   ATP [cytosol] + H2O [cytosol] + Sn-Glycero-3-phosphocholine [periplasm] => ADP [cytosol] + Sn-Glycero-3-phosphocholine [cytosol] + H+ [cytosol] + Phosphate [cytosol]

48. Sn-glycerol-3-phosphoserine transport via ABC system (periplasm) (G3PSabcpp)
   ATP [cytosol] + H2O [cytosol] + Glycerophosphoserine [periplasm] => ADP [cytosol] + Glycerophosphoserine [cytosol] + H+ [cytosol] + Phosphate [cytosol]

49. D-galactose transport via ABC system (periplasm) (GALabcpp), EC 3.6.3.17
   ATP [cytosol] + H2O [cytosol] + D-Galactose [periplasm] => ADP [cytosol] + D-Galactose [cytosol] + H+ [cytosol] + Phosphate [cytosol]
   Genes: WP_068899253.1 and WP_068899260.1 and WP_068899363.1 and WP_083228184.1

50. Galactitol transport via PEP:Pyr PTS (periplasm) (GALTptspp)
   Phosphoenolpyruvate [cytosol] + Galactitol [periplasm] => Galactitol 1-phosphate [cytosol] + Pyruvate [cytosol]

51. D-glucose transport via ABC system (periplasm) (GLCabcpp), EC 3.6.3.17
   ATP [cytosol] + H2O [cytosol] + D-Glucose [periplasm] => ADP [cytosol] + D-Glucose [cytosol] + H+ [cytosol] + Phosphate [cytosol]
   Genes: WP_068900421.1 and WP_068900423.1 and WP_068900425.1 and WP_068900426.1

52. D-glucose transport via PEP:Pyr PTS (periplasm) (GLCptspp)
   Phosphoenolpyruvate [cytosol] + D-Glucose [periplasm] => D-Glucose 6-phosphate [cytosol] + Pyruvate [cytosol]
   Genes: (WP_068903975.1 and WP_068903986.1) or (WP_068899707.1 and WP_068903975.1 and WP_068903986.1) or (WP_068899707.1 and WP_068903975.1 and WP_068903983.1 and WP_068903986.1)

53. L-glutamine transport via ABC system (periplasm) (GLNabcpp), EC 3.6.3.21
   ATP [cytosol] + H2O [cytosol] + L-Glutamine [periplasm] => ADP [cytosol] + L-Glutamine [cytosol] + H+ [cytosol] + Phosphate [cytosol]

54. L-glutamate transport via ABC system (periplasm) (GLUabcpp), EC 3.6.3.21
   ATP [cytosol] + H2O [cytosol] + L-Glutamate [periplasm] => ADP [cytosol] + L-Glutamate [cytosol] + H+ [cytosol] + Phosphate [cytosol]
   Genes: WP_068904950.1 and WP_068904951.1 and WP_068904952.1 and WP_068904953.1

55. 4-aminobutyrate/glutamate antiport (periplasm) (GLUABUTt7pp)
   4-Aminobutanoate [cytosol] + L-Glutamate [periplasm] <=> L-Glutamate [cytosol] + 4-Aminobutanoate [periplasm]

56. Glyceraldehyde facilitated diffusion (periplasm) (GLYALDtpp)
   D-Glyceraldehyde [periplasm] <=> D-Glyceraldehyde [cytosol]
   Genes: WP_068905038.1

57. Glycine betaine transport via ABC system (periplasm) (GLYBabcpp)
   ATP [cytosol] + H2O [cytosol] + Glycine betaine [periplasm] => ADP [cytosol] + Glycine betaine [cytosol] + H+ [cytosol] + Phosphate [cytosol]
   Genes: WP_068898103.1 and WP_068898105.1 and WP_068898107.1

58. Sn-Glycerol 2-phosphate transport via ABC system (periplasm) (GLYC2Pabcpp)
   ATP [cytosol] + H2O [cytosol] + Glycerol 2-phosphate [periplasm] => ADP [cytosol] + Glycerol 2-phosphate [cytosol] + H+ [cytosol] + Phosphate [cytosol]

59. Glycerol-3-phosphate : phosphate antiporter (periplasm) (GLYC3Pt6pp)
   Phosphate [cytosol] + Glycerol 3-phosphate [periplasm] => Glycerol 3-phosphate [cytosol] + Phosphate [periplasm]
   Genes: WP_068903684.1

60. Glycolate transport via proton symport, reversible (periplasm) (GLYCLTt2rpp)
   Glycolate [periplasm] + H+ [periplasm] <=> Glycolate [cytosol] + H+ [cytosol]
   Genes: WP_068905140.1

61. Glycerol transport via channel (periplasm) (GLYCtpp)
   Glycerol [cytosol] <=> Glycerol [periplasm]
   Genes: WP_068905038.1 (can also be spontaneous)

62. Glycine transport in via sodium symport (periplasm) (GLYt4pp)
   Glycine [periplasm] + Sodium [periplasm] => Glycine [cytosol] + Sodium [cytosol]
   Genes: WP_068902853.1

63. H2O transport via diffusion (periplasm) (H2Otpp)
   H2O [periplasm] <=> H2O [cytosol]
   Genes: none (spontaneous)

64. H2s transport (periplasm) (H2St1pp)
   Hydrogen sulfide [cytosol] => Hydrogen sulfide [periplasm]
   Genes: none (spontaneous)

65. Hydrogen transport diffusion (periplasm) (H2tpp)
   H2 [periplasm] <=> H2 [cytosol]
   Genes: none (spontaneous)

66. Hexanoate transport via proton symport, reversible (periplasm) (HEXt2rpp)
   H+ [periplasm] + Hexanoate (n-C6:0) [periplasm] <=> H+ [cytosol] + Hexanoate (n-C6:0) [cytosol]

67. L-histidine transport via ABC system (periplasm) (HISabcpp), EC 3.6.3.21
   ATP [cytosol] + H2O [cytosol] + L-Histidine [periplasm] => ADP [cytosol] + H+ [cytosol] + L-Histidine [cytosol] + Phosphate [cytosol]
   Genes: WP_068904950.1 and WP_068904951.1 and WP_068904952.1 and WP_068904953.1

68. L-homoserineserine efflux via proton symport (HOMt2pp)
   L-Homoserine [cytosol] + H+ [periplasm] => H+ [cytosol] + L-Homoserine [periplasm]
   Genes: WP_068904507.1

69. ICITt kt (ICITt_kt)
   H+ [periplasm] + Isocitrate [periplasm] <=> H+ [cytosol] + Isocitrate [cytosol]

70. L-isoleucine transport via ABC system (periplasm) (ILEabcpp)
   ATP [cytosol] + H2O [cytosol] + L-Isoleucine [periplasm] => ADP [cytosol] + H+ [cytosol] + L-Isoleucine [cytosol] + Phosphate [cytosol]
   Genes: WP_068904950.1 and WP_068904951.1 and WP_068904952.1 and WP_068904953.1

71. L-isoleucine reversible transport via proton symport (periplasm) (ILEt2rpp)
   H+ [periplasm] + L-Isoleucine [periplasm] <=> H+ [cytosol] + L-Isoleucine [cytosol]
   Genes: WP_083228329.1

72. Indole transport via proton symport, irreversible (periplasm) (INDOLEt2pp)
   H+ [cytosol] + Indole [cytosol] => H+ [periplasm] + Indole [periplasm]
   Genes: WP_068900025.1 or WP_068902810.1 or WP_068905444.1 or (WP_068900025.1 and WP_068902813.1) or (WP_068899073.1 and WP_068899574.1 and WP_068900027.1)

73. KDO(2)-lipid IV A transport via ABC system (periplasm) (K2L4Aabcpp)
   ATP [cytosol] + H2O [cytosol] + KDO(2)-lipid IV(A) [cytosol] => ADP [cytosol] + H+ [cytosol] + Phosphate [cytosol] + KDO(2)-lipid IV(A) [periplasm]
   Genes: WP_068898939.1 or WP_068903167.1

74. L-alanyl-L-glutamate transport in via proton symport (periplasm) (LALALGLUtpp)
   L-alanine-L-glutamate [periplasm] + H+ [periplasm] => L-alanine-L-glutamate [cytosol] + H+ [cytosol]
   Genes: WP_068903754.1

75. Lactose transport via proton aniport (periplasm) (LCTSt3ipp)
   Lactose [cytosol] + H+ [periplasm] => H+ [cytosol] + Lactose [periplasm]
   Genes: WP_068898053.1 or WP_068900467.1

76. L-leucine transport via ABC system (periplasm) (LEUabcpp)
   ATP [cytosol] + H2O [cytosol] + L-Leucine [periplasm] => ADP [cytosol] + H+ [cytosol] + L-Leucine [cytosol] + Phosphate [cytosol]
   Genes: WP_068904950.1 and WP_068904951.1 and WP_068904952.1 and WP_068904953.1

77. L-leucine reversible transport via proton symport (periplasm) (LEUt2rpp)
   H+ [periplasm] + L-Leucine [periplasm] <=> H+ [cytosol] + L-Leucine [cytosol]
   Genes: WP_083228329.1

78. Lipoate transport via proton symport (periplasm) (LIPOt2pp)
   H+ [periplasm] + Lipoate [periplasm] => H+ [cytosol] + Lipoate [cytosol]

79. L-lactate reversible transport via proton symport (periplasm) (L_LACt2rpp)
   H+ [periplasm] + L-Lactate [periplasm] <=> H+ [cytosol] + L-Lactate [cytosol]
   Genes: WP_068905140.1

80. Malate transport via proton symport (3 H) (periplasm) (MALt2_3pp)
   3 H+ [periplasm] + L-Malate [periplasm] => 3 H+ [cytosol] + L-Malate [cytosol]
   Genes: WP_068904978.1

81. Methanol reversible transport via diffusion (periplasm) (MEOHtrpp)
   Methanol [periplasm] <=> Methanol [cytosol]
   Genes: none (spontaneous)

82. L-methionine transport via ABC system (periplasm) (METabcpp)
   ATP [cytosol] + H2O [cytosol] + L-Methionine [periplasm] => ADP [cytosol] + H+ [cytosol] + L-Methionine [cytosol] + Phosphate [cytosol]
   Genes: WP_068904950.1 and WP_068904951.1 and WP_068904952.1 and WP_068904953.1

83. Nicotinic acid uptake (periplasm) (NACtpp)
   Nicotinate [periplasm] => Nicotinate [cytosol]

84. Ammonium transport out via K+ antiport (periplasm) (NH4t4pp)
   Potassium [cytosol] + Ammonium [periplasm] => Ammonium [cytosol] + Potassium [periplasm]
   Genes: WP_068899110.1

85. NMN transport via NMN glycohydrolase (periplasm) (NMNt7pp), EC 3.2.2.14
   H2O [cytosol] + NMN [periplasm] => H+ [cytosol] + Nicotinamide [cytosol] + Alpha-D-Ribose 5-phosphate [cytosol]

86. Nitrate transport in via proton symport (periplasm) (NO3t2pp)
   H+ [periplasm] + Nitrate [periplasm] => H+ [cytosol] + Nitrate [cytosol]

87. Oxaloacetate transport via proton symport 2 H  periplasm (OAAt2_2pp)
   2 H+ [periplasm] + Oxaloacetate [periplasm] => 2 H+ [cytosol] + Oxaloacetate [cytosol]

88. Phosphatidate transport via ABC system (n-C12:0, periplasm) (PA120abcpp)
   ATP [cytosol] + H2O [cytosol] + 1,2-didodecanoyl-sn-glycerol 3-phosphate [cytosol] => ADP [cytosol] + H+ [cytosol] + Phosphate [cytosol] + 1,2-didodecanoyl-sn-glycerol 3-phosphate [periplasm]
   Genes: WP_068898939.1 or WP_068903167.1 or WP_068905473.1

89. Phosphatidate transport via ABC system (n-C14:0, periplasm) (PA140abcpp)
   ATP [cytosol] + H2O [cytosol] + 1,2-ditetradecanoyl-sn-glycerol 3-phosphate [cytosol] => ADP [cytosol] + H+ [cytosol] + Phosphate [cytosol] + 1,2-ditetradecanoyl-sn-glycerol 3-phosphate [periplasm]
   Genes: WP_068898939.1 or WP_068903167.1 or WP_068905473.1

90. Phosphatidate transport via ABC system (n-C14:1, periplasm) (PA141abcpp)
   ATP [cytosol] + H2O [cytosol] + 1,2-ditetradec-7-enoyl-sn-glycerol 3-phosphate [cytosol] => ADP [cytosol] + H+ [cytosol] + Phosphate [cytosol] + 1,2-ditetradec-7-enoyl-sn-glycerol 3-phosphate [periplasm]
   Genes: WP_068898939.1 or WP_068903167.1 or WP_068905473.1

91. Phosphatidate transport via ABC system (n-C16:0, periplasm) (PA160abcpp)
   ATP [cytosol] + H2O [cytosol] + 1,2-dihexadecanoyl-sn-glycerol 3-phosphate [cytosol] => ADP [cytosol] + H+ [cytosol] + Phosphate [cytosol] + 1,2-dihexadecanoyl-sn-glycerol 3-phosphate [periplasm]
   Genes: WP_068898939.1 or WP_068903167.1 or WP_068905473.1

92. Phosphatidate transport via ABC system (n-C16:1, periplasm) (PA161abcpp)
   ATP [cytosol] + H2O [cytosol] + 1,2-dihexadec-9-enoyl-sn-glycerol 3-phosphate [cytosol] => ADP [cytosol] + H+ [cytosol] + Phosphate [cytosol] + 1,2-dihexadec-9-enoyl-sn-glycerol 3-phosphate [periplasm]
   Genes: WP_068898939.1 or WP_068903167.1 or WP_068905473.1

93. Phosphatidate transport via ABC system (n-C18:0, periplasm) (PA180abcpp)
   ATP [cytosol] + H2O [cytosol] + 1,2-dioctadecanoyl-sn-glycerol 3-phosphate [cytosol] => ADP [cytosol] + H+ [cytosol] + Phosphate [cytosol] + 1,2-dioctadecanoyl-sn-glycerol 3-phosphate [periplasm]
   Genes: WP_068898939.1 or WP_068903167.1 or WP_068905473.1

94. Phosphatidate transport via ABC system (n-C18:1, periplasm) (PA181abcpp)
   ATP [cytosol] + H2O [cytosol] + 1,2-dioctadec-11-enoyl-sn-glycerol 3-phosphate [cytosol] => ADP [cytosol] + H+ [cytosol] + Phosphate [cytosol] + 1,2-dioctadec-11-enoyl-sn-glycerol 3-phosphate [periplasm]
   Genes: WP_068898939.1 or WP_068903167.1 or WP_068905473.1

95. Phenylacetic acid transport via sodium symport MSF (PACt3)
   Sodium [periplasm] + Phenylacetic acid [periplasm] <=> Sodium [cytosol] + Phenylacetic acid [cytosol]

96. Phosphatidylethanolamine transport via ABC system (n-C12:0, periplasm) (PE120abcpp)
   ATP [cytosol] + H2O [cytosol] + Phosphatidylethanolamine (didodecanoyl, n-C12:0) [cytosol] => ADP [cytosol] + H+ [cytosol] + Phosphate [cytosol] + Phosphatidylethanolamine (didodecanoyl, n-C12:0) [periplasm]
   Genes: WP_068898939.1 or WP_068903167.1 or WP_068905473.1

97. Phosphatidylethanolamine transport via ABC system (n-C14:0, periplasm) (PE140abcpp)
   ATP [cytosol] + H2O [cytosol] + Phosphatidylethanolamine (ditetradecanoyl, n-C14:0) [cytosol] => ADP [cytosol] + H+ [cytosol] + Phosphate [cytosol] + Phosphatidylethanolamine (ditetradecanoyl, n-C14:0) [periplasm]
   Genes: WP_068898939.1 or WP_068903167.1 or WP_068905473.1

98. Phosphatidylethanolamine transport via ABC system (n-C14:1, periplasm) (PE141abcpp)
   ATP [cytosol] + H2O [cytosol] + Phosphatidylethanolamine (ditetradec-7-enoyl, n-C14:1) [cytosol] => ADP [cytosol] + H+ [cytosol] + Phosphate [cytosol] + Phosphatidylethanolamine (ditetradec-7-enoyl, n-C14:1) [periplasm]
   Genes: WP_068898939.1 or WP_068903167.1 or WP_068905473.1

99. Phosphatidylethanolamine transport via ABC system (n-C16:0, periplasm) (PE160abcpp)
   ATP [cytosol] + H2O [cytosol] + Phosphatidylethanolamine (dihexadecanoyl, n-C16:0) [cytosol] => ADP [cytosol] + H+ [cytosol] + Phosphate [cytosol] + Phosphatidylethanolamine (dihexadecanoyl, n-C16:0) [periplasm]
   Genes: WP_068898939.1 or WP_068903167.1 or WP_068905473.1

100. Phosphatidylethanolamine transport via ABC system (n-C16:1, periplasm) (PE161abcpp)
   ATP [cytosol] + H2O [cytosol] + Phosphatidylethanolamine (dihexadec-9enoyl, n-C16:1) [cytosol] => ADP [cytosol] + H+ [cytosol] + Phosphate [cytosol] + Phosphatidylethanolamine (dihexadec-9enoyl, n-C16:1) [periplasm]
   Genes: WP_068898939.1 or WP_068903167.1 or WP_068905473.1

101. Phosphatidylethanolamine transport via ABC system (n-C18:0, periplasm) (PE180abcpp)
   ATP [cytosol] + H2O [cytosol] + Phosphatidylethanolamine (dioctadecanoyl, n-C18:0) [cytosol] => ADP [cytosol] + H+ [cytosol] + Phosphate [cytosol] + Phosphatidylethanolamine (dioctadecanoyl, n-C18:0) [periplasm]
   Genes: WP_068898939.1 or WP_068903167.1 or WP_068905473.1

102. Phosphatidylethanolamine transport via ABC system (n-C18:1, periplasm) (PE181abcpp)
   ATP [cytosol] + H2O [cytosol] + Phosphatidylethanolamine (dioctadec-11-enoyl, n-C18:1) [cytosol] => ADP [cytosol] + H+ [cytosol] + Phosphate [cytosol] + Phosphatidylethanolamine (dioctadec-11-enoyl, n-C18:1) [periplasm]
   Genes: WP_068898939.1 or WP_068903167.1 or WP_068905473.1

103. Phosphatidylglycerol transport via ABC system (n-C12:0, periplasm) (PG120abcpp)
   ATP [cytosol] + H2O [cytosol] + Phosphatidylglycerol (didodecanoyl, n-C12:0) [cytosol] => ADP [cytosol] + H+ [cytosol] + Phosphate [cytosol] + Phosphatidylglycerol (didodecanoyl, n-C12:0) [periplasm]
   Genes: WP_068898939.1 or WP_068903167.1 or WP_068905473.1

104. Phosphatidylglycerol transport via ABC system (n-C14:0, periplasm) (PG140abcpp)
   ATP [cytosol] + H2O [cytosol] + Phosphatidylglycerol (ditetradecanoyl, n-C14:0) [cytosol] => ADP [cytosol] + H+ [cytosol] + Phosphate [cytosol] + Phosphatidylglycerol (ditetradecanoyl, n-C14:0) [periplasm]
   Genes: WP_068898939.1 or WP_068903167.1 or WP_068905473.1

105. Phosphatidylglycerol transport via ABC system (n-C14:1, periplasm) (PG141abcpp)
   ATP [cytosol] + H2O [cytosol] + Phosphatidylglycerol (ditetradec-7-enoyl, n-C14:1) [cytosol] => ADP [cytosol] + H+ [cytosol] + Phosphate [cytosol] + Phosphatidylglycerol (ditetradec-7-enoyl, n-C14:1) [periplasm]
   Genes: WP_068898939.1 or WP_068903167.1 or WP_068905473.1

106. Phosphatidylglycerol transport via ABC system (n-C16:0, periplasm) (PG160abcpp)
   ATP [cytosol] + H2O [cytosol] + Phosphatidylglycerol (dihexadecanoyl, n-C16:0) [cytosol] => ADP [cytosol] + H+ [cytosol] + Phosphate [cytosol] + Phosphatidylglycerol (dihexadecanoyl, n-C16:0) [periplasm]
   Genes: WP_068898939.1 or WP_068903167.1 or WP_068905473.1

107. Phosphatidylglycerol transport via ABC system (n-C16:1, periplasm) (PG161abcpp)
   ATP [cytosol] + H2O [cytosol] + Phosphatidylglycerol (dihexadec-9-enoyl, n-C16:1) [cytosol] => ADP [cytosol] + H+ [cytosol] + Phosphate [cytosol] + Phosphatidylglycerol (dihexadec-9-enoyl, n-C16:1) [periplasm]
   Genes: WP_068898939.1 or WP_068903167.1 or WP_068905473.1

108. Phosphatidylglycerol transport via ABC system (n-C18:0, periplasm) (PG180abcpp)
   ATP [cytosol] + H2O [cytosol] + Phosphatidylglycerol (dioctadecanoyl, n-C18:0) [cytosol] => ADP [cytosol] + H+ [cytosol] + Phosphate [cytosol] + Phosphatidylglycerol (dioctadecanoyl, n-C18:0) [periplasm]
   Genes: WP_068898939.1 or WP_068903167.1 or WP_068905473.1

109. Phosphatidylglycerol transport via ABC system (n-C18:1, periplasm) (PG181abcpp)
   ATP [cytosol] + H2O [cytosol] + Phosphatidylglycerol (dioctadec-11-enoyl, n-C18:1) [cytosol] => ADP [cytosol] + H+ [cytosol] + Phosphate [cytosol] + Phosphatidylglycerol (dioctadec-11-enoyl, n-C18:1) [periplasm]
   Genes: WP_068898939.1 or WP_068903167.1 or WP_068905473.1

110. Phosphatidylglycerophosphate transport via ABC system (n-C12:0, periplasm) (PGP120abcpp)
   ATP [cytosol] + H2O [cytosol] + Phosphatidylglycerophosphate (didodecanoyl, n-C12:0) [cytosol] => ADP [cytosol] + H+ [cytosol] + Phosphate [cytosol] + Phosphatidylglycerophosphate (didodecanoyl, n-C12:0) [periplasm]
   Genes: WP_068898939.1 or WP_068903167.1 or WP_068905473.1

111. Phosphatidylglycerophosphate transport via ABC system (n-C14:0, periplasm) (PGP140abcpp)
   ATP [cytosol] + H2O [cytosol] + Phosphatidylglycerophosphate (ditetradecanoyl, n-C14:0) [cytosol] => ADP [cytosol] + H+ [cytosol] + Phosphate [cytosol] + Phosphatidylglycerophosphate (ditetradecanoyl, n-C14:0) [periplasm]
   Genes: WP_068898939.1 or WP_068903167.1 or WP_068905473.1

112. Phosphatidylglycerophosphate transport via ABC system (n-C14:1, periplasm) (PGP141abcpp)
   ATP [cytosol] + H2O [cytosol] + Phosphatidylglycerophosphate (ditetradec-7-enoyl, n-C14:1) [cytosol] => ADP [cytosol] + H+ [cytosol] + Phosphate [cytosol] + Phosphatidylglycerophosphate (ditetradec-7-enoyl, n-C14:1) [periplasm]
   Genes: WP_068898939.1 or WP_068903167.1 or WP_068905473.1

113. Phosphatidylglycerophosphate transport via ABC system (n-C16:0, periplasm) (PGP160abcpp)
   ATP [cytosol] + H2O [cytosol] + Phosphatidylglycerophosphate (dihexadecanoyl, n-C16:0) [cytosol] => ADP [cytosol] + H+ [cytosol] + Phosphate [cytosol] + Phosphatidylglycerophosphate (dihexadecanoyl, n-C16:0) [periplasm]
   Genes: WP_068898939.1 or WP_068903167.1 or WP_068905473.1

114. Phosphatidylglycerophosphate transport via ABC system (n-C16:1, periplasm) (PGP161abcpp)
   ATP [cytosol] + H2O [cytosol] + Phosphatidylglycerophosphate (dihexadec-9-enoyl, n-C16:1) [cytosol] => ADP [cytosol] + H+ [cytosol] + Phosphate [cytosol] + Phosphatidylglycerophosphate (dihexadec-9-enoyl, n-C16:1) [periplasm]
   Genes: WP_068898939.1 or WP_068903167.1 or WP_068905473.1

115. Phosphatidylglycerophosphate transport via ABC system (n-C18:0, periplasm) (PGP180abcpp)
   ATP [cytosol] + H2O [cytosol] + Phosphatidylglycerophosphate (dioctadecanoyl, n-C18:0) [cytosol] => ADP [cytosol] + H+ [cytosol] + Phosphate [cytosol] + Phosphatidylglycerophosphate (dioctadecanoyl, n-C18:0) [periplasm]
   Genes: WP_068898939.1 or WP_068903167.1 or WP_068905473.1

116. Phosphatidylglycerophosphate transport via ABC system (n-C18:1, periplasm) (PGP181abcpp)
   ATP [cytosol] + H2O [cytosol] + Phosphatidylglycerophosphate (dioctadec-11-enoyl, n-C18:1) [cytosol] => ADP [cytosol] + H+ [cytosol] + Phosphate [cytosol] + Phosphatidylglycerophosphate (dioctadec-11-enoyl, n-C18:1) [periplasm]
   Genes: WP_068898939.1 or WP_068903167.1 or WP_068905473.1

117. Pantothenate sodium symporter (periplasm) (PNTOt4pp)
   Sodium [periplasm] + (R)-Pantothenate [periplasm] => Sodium [cytosol] + (R)-Pantothenate [cytosol]
   Genes: WP_068904990.1

118. Na+/Propionate symporter (periplasm) (PPAt4pp)
   Sodium [periplasm] + Propionate (n-C3:0) [periplasm] => Sodium [cytosol] + Propionate (n-C3:0) [cytosol]
   Genes: WP_068898152.1

119. 3-phenylpropionate transport via proton symport, reversible (periplasm) (PPPNt2rpp)
   H+ [periplasm] + Phenylpropanoate [periplasm] <=> H+ [cytosol] + Phenylpropanoate [cytosol]
   Genes: WP_068904999.1

120. L-proline transport via ABC system (periplasm) (PROabcpp)
   ATP [cytosol] + H2O [cytosol] + L-Proline [periplasm] => ADP [cytosol] + H+ [cytosol] + Phosphate [cytosol] + L-Proline [cytosol]
   Genes: (WP_068898103.1 and WP_068898105.1 and WP_068898107.1) or (WP_068904950.1 and WP_068904951.1 and WP_068904952.1 and WP_068904953.1)

121. L-Prolinylglycine (Pro-Gly) transport via ABC system (periplasm) (PROGLYabcpp)
   ATP [cytosol] + H2O [cytosol] + L-Prolinylglycine [periplasm] => ADP [cytosol] + H+ [cytosol] + Phosphate [cytosol] + L-Prolinylglycine [cytosol]
   Genes: (WP_068897962.1 and WP_068900709.1 and WP_068904928.1 and WP_068905109.1 and WP_068905110.1) or (WP_068900676.1 and WP_068900709.1 and WP_068904928.1 and WP_068905109.1 and WP_068905110.1) or (WP_068900709.1 and WP_068904928.1 and WP_068904929.1 and WP_068905109.1 and WP_068905110.1) or (WP_068900709.1 and WP_068904928.1 and WP_068905108.1 and WP_068905109.1 and WP_068905110.1)

122. Na+/Proline-L symporter (periplasm) (PROt4pp)
   Sodium [periplasm] + L-Proline [periplasm] => Sodium [cytosol] + L-Proline [cytosol]
   Genes: WP_068898152.1

123. Putrescine transport via ABC system (periplasm) (PTRCabcpp), EC 3.6.3.31
   ATP [cytosol] + H2O [cytosol] + Putrescine [periplasm] => ADP [cytosol] + H+ [cytosol] + Phosphate [cytosol] + Putrescine [cytosol]
   Genes: WP_068902427.1 or (WP_068898830.1 and WP_068898835.1 and WP_068898837.1 and WP_068898839.1) or (WP_068898832.1 and WP_068898835.1 and WP_068898837.1 and WP_068898839.1) or (WP_068903835.1 and WP_068903836.1 and WP_068903838.1 and WP_068903840.1)

124. Putrescine/ornithine antiporter (periplasm) (PTRCORNt7pp)
   Ornithine [cytosol] + Putrescine [periplasm] <=> Putrescine [cytosol] + Ornithine [periplasm]
   Genes: WP_068905021.1

125. Ornithine transport via ABC system (periplasm) (ORNabcpp), EC 3.6.3.21
   ATP [cytosol] + H2O [cytosol] + Ornithine [periplasm] => ADP [cytosol] + H+ [cytosol] + Ornithine [cytosol] + Phosphate [cytosol]
   Genes: WP_068904482.1 and WP_068904484.1 and WP_068904486.1 and WP_068904488.1

126. Putrescine transport in via proton symport (PTRCt2pp)
   H+ [periplasm] + Putrescine [periplasm] => H+ [cytosol] + Putrescine [cytosol]
   Genes: WP_068905021.1

127. Pyridoxine import (PYDXNtpp)
   Pyridoxine [periplasm] => Pyridoxine [cytosol]

128. D-ribose transport via ABC system (periplasm) (RIBabcpp), EC 3.6.3.17
   ATP [cytosol] + H2O [cytosol] + D-Ribose [periplasm] => ADP [cytosol] + H+ [cytosol] + Phosphate [cytosol] + D-Ribose [cytosol]
   Genes: WP_068899907.1 or (WP_068899260.1 and WP_068899363.1 and WP_083228184.1) or (WP_068899253.1 and WP_068899260.1 and WP_068899363.1 and WP_083228184.1)

129. Salmochelin S4 transport via ABC system periplasm (SALCHS4abcpp)
   ATP [cytosol] + H2O [cytosol] + Salmochelin-S4 [cytosol] => ADP [cytosol] + H+ [cytosol] + Phosphate [cytosol] + Salmochelin-S4 [periplasm]
   Genes: WP_068905604.1

130. Salmochelin SX facilitated transport periplasm (SALCHSXtpp)
   Salmochelin-SX [periplasm] <=> Salmochelin-SX [cytosol]

131. L-serine reversible transport via proton symport (periplasm) (SERt2rpp)
   H+ [periplasm] + L-Serine [periplasm] <=> H+ [cytosol] + L-Serine [cytosol]
   Genes: WP_068903379.1

132. L-serine via sodium symport (periplasm) (SERt4pp)
   Sodium [periplasm] + L-Serine [periplasm] => Sodium [cytosol] + L-Serine [cytosol]
   Genes: WP_068899841.1

133. Spermidine transport via ABC system (periplasm) (SPMDabcpp), EC 3.6.3.31
   ATP [cytosol] + H2O [cytosol] + Spermidine [periplasm] => ADP [cytosol] + H+ [cytosol] + Phosphate [cytosol] + Spermidine [cytosol]
   Genes: WP_068903835.1 and WP_068903836.1 and WP_068903838.1 and WP_068903840.1

134. D-tartrate transport via proton symport (3 H) (periplasm) (TARTt2_3pp)
   3 H+ [periplasm] + D-tartrate [periplasm] => 3 H+ [cytosol] + D-tartrate [cytosol]

135. Taurine transport via ABC system (periplasm) (TAURabcpp), EC 3.6.3.36
   ATP [cytosol] + H2O [cytosol] + Taurine [periplasm] => ADP [cytosol] + H+ [cytosol] + Phosphate [cytosol] + Taurine [cytosol]

136. Thiamine transport via ABC system (periplasm) (THMabcpp)
   ATP [cytosol] + H2O [cytosol] + Thiamin [periplasm] => ADP [cytosol] + H+ [cytosol] + Phosphate [cytosol] + Thiamin [cytosol]
   Genes: WP_068899470.1 and WP_068899472.1 and WP_068899474.1

137. L-tyrosine reversible transport via proton symport (periplasm) (TYRt2rpp)
   H+ [periplasm] + L-Tyrosine [periplasm] <=> H+ [cytosol] + L-Tyrosine [cytosol]
   Genes: WP_068900635.1

138. Urea transport via facilitate diffusion (periplasm) (UREAtpp)
   Urea [periplasm] <=> Urea [cytosol]
   Genes: WP_068905038.1

139. Uridine transport in via proton symport (periplasm) (URIt2pp)
   H+ [periplasm] + Uridine [periplasm] <=> H+ [cytosol] + Uridine [cytosol]

140. L-valine transport via ABC system (periplasm) (VALabcpp)
   ATP [cytosol] + H2O [cytosol] + L-Valine [periplasm] => ADP [cytosol] + H+ [cytosol] + Phosphate [cytosol] + L-Valine [cytosol]
   Genes: WP_068904950.1 and WP_068904951.1 and WP_068904952.1 and WP_068904953.1

141. L-valine reversible transport via proton symport (periplasm) (VALt2rpp)
   H+ [periplasm] + L-Valine [periplasm] <=> H+ [cytosol] + L-Valine [cytosol]
   Genes: WP_083228329.1

142. D-xylose transport in via proton symport (periplasm) (XYLt2pp)
   H+ [periplasm] + D-Xylose [periplasm] => H+ [cytosol] + D-Xylose [cytosol]

143. L-arginine transport via ABC system (periplasm) (ARGabcpp), EC 3.6.3.21
   ATP [cytosol] + H2O [cytosol] + L-Arginine [periplasm] => ADP [cytosol] + L-Arginine [cytosol] + H+ [cytosol] + Phosphate [cytosol]
   Genes: (WP_068904482.1 and WP_068904484.1 and WP_068904486.1 and WP_068904488.1) or (WP_068904950.1 and WP_068904951.1 and WP_068904952.1 and WP_068904953.1)

144. L-arginine transport out via proton antiport (cytoplasm to periplasm) (ARGt3pp)
   L-Arginine [cytosol] + H+ [periplasm] => H+ [cytosol] + L-Arginine [periplasm]
   Genes: WP_068904654.1

145. Arsenate reversible transport via symport (periplasm) (ASO4rt2rpp)
   H+ [periplasm] + Arsenate [periplasm] <=> Arsenate [cytosol] + H+ [cytosol]

146. Arsenate transporter via sodium antiport (periplasm) (ASO4t4pp)
   Arsenate [cytosol] + Sodium [periplasm] => Sodium [cytosol] + Arsenate [periplasm]
   Genes: WP_068903275.1

147. D-arabinose transport via proton symport (periplasm) (DARBt2rpp)
   H+ [periplasm] + D Arabinose [periplasm] => H+ [cytosol] + D Arabinose [cytosol]
   Genes: WP_068899605.1

148. D-arabinose transport via proton antiport (periplasm) (DARBt3ipp)
   H+ [periplasm] + D Arabinose [cytosol] => H+ [cytosol] + D Arabinose [periplasm]
   Genes: WP_068905013.1

149. Formate transport via proton symport (uptake only, periplasm) (FORt2pp)
   Formate [periplasm] + H+ [periplasm] => Formate [cytosol] + H+ [cytosol]
   Genes: WP_068904548.1

150. Formate transport via diffusion (cytoplasm to periplasm) (FORtppi)
   Formate [cytosol] => Formate [periplasm]
   Genes: WP_068904548.1

151. Oxalate:Formate antiporter (periplasm) (OXFOt4pp)
   Formate [cytosol] + Oxalate [periplasm] <=> Oxalate [cytosol] + Formate [periplasm]

152. Glutathione export via ABC system (cytoplasm to periplasm) (GTHRDabc2pp)
   ATP [cytosol] + Reduced glutathione [cytosol] + H2O [cytosol] => ADP [cytosol] + H+ [cytosol] + Phosphate [cytosol] + Reduced glutathione [periplasm]
   Genes: WP_068905474.1 or (WP_068900583.1 and WP_068900585.1)

153. Reduced glutathione via ABC system (periplasm) (GTHRDabcpp)
   ATP [cytosol] + H2O [cytosol] + Reduced glutathione [periplasm] => ADP [cytosol] + Reduced glutathione [cytosol] + H+ [cytosol] + Phosphate [cytosol]
   Genes: WP_068903270.1 and WP_068905107.1 and WP_068905108.1 and WP_083228213.1

154. L-lysine transport via ABC system (periplasm) (LYSabcpp), EC 3.6.3.21
   ATP [cytosol] + H2O [cytosol] + L-Lysine [periplasm] => ADP [cytosol] + H+ [cytosol] + L-Lysine [cytosol] + Phosphate [cytosol]
   Genes: WP_068904482.1 and WP_068904484.1 and WP_068904486.1 and WP_068904488.1

155. L-lysine transport out via proton antiport (cytoplasm to periplasm) (LYSt3pp)
   L-Lysine [cytosol] + H+ [periplasm] => H+ [cytosol] + L-Lysine [periplasm]
   Genes: WP_068900185.1 or WP_068904654.1

156. L-threonine efflux transport via proton antiport (periplasm) (THRt2pp)
   L-Threonine [cytosol] + H+ [periplasm] => H+ [cytosol] + L-Threonine [periplasm]
   Genes: WP_068903196.1

157. L-threonine  via sodium symport (periplasm) (THRt4pp)
   Sodium [periplasm] + L-Threonine [periplasm] => Sodium [cytosol] + L-Threonine [cytosol]
   Genes: WP_068899841.1